Pyruvate fermentation to lactate in Gordonia namibiensis NBRC 108229

Class: Fermentation. Proteins placed by automatic annotation (unreviewed entries).

Sub-pathway: (S)-lactate from pyruvate
Step 1 of 1: L-lactate dehydrogenase (EC 1.1.1.27). Genes: ldh (GONAM_06_00440, K6XJC3)
  (S)-lactate + NAD(+) = pyruvate + NADH + H(+) [RHEA:23444]
